Integrated stress response (ISR) signaling pathway - Fusarium musae
KEGG pathway fmu04156
Organism: Fusarium musae (Eukaryotes > Fungi > Ascomycetes > Sordariomycetes)
Genes are placed on KEGG's reference pathway by orthology. The organism may not use every step.
Class: Cellular Processes > Cell growth and death

## Genes
  GRP78 (J7337_004027): 78 kDa glucose-regulated protein [K09490; EC 5.6.1.10]
  J7337_006837: hypothetical protein [K16196; EC 2.7.11.1]
  ATG8 (J7337_009807): ubiquitin-like protein atg8 [K08341]
  J7337_010530: hypothetical protein [K04079]
  J7337_008797: hypothetical protein [K22758]
  J7337_005822: hypothetical protein [K23010; EC 3.4.24.-]
  J7337_005823: hypothetical protein [K23010; EC 3.4.24.-]
  PIM1 (J7337_004633): ATP-dependent Lon protease pim1 [K08675; EC 3.4.21.53]
  J7337_004597: hypothetical protein [K03237]
  J7337_005599: hypothetical protein [K03238]
  GCD11 (J7337_002606): eukaryotic translation initiation factor 2 subunit gamma [K03242]
  J7337_009500: hypothetical protein [K03239]
  J7337_005933: hypothetical protein [K03754]
  J7337_000300: hypothetical protein [K03241]
  J7337_006763: hypothetical protein [K03680]
  J7337_007071: hypothetical protein [K03240]
  PZH1 (J7337_001284): serine/threonine protein phosphatase Pzh1 [K06269; EC 3.1.3.16]
  J7337_002417: hypothetical protein [K06269; EC 3.1.3.16]
  J7337_004663: hypothetical protein [K04043]
  HSP60 (J7337_006947): chaperonin [K04077; EC 5.6.1.7]
  J7337_008019: hypothetical protein [K07203; EC 2.7.11.1]
  J7337_008310: hypothetical protein [K07204]
  J7337_005871: hypothetical protein [K08266]
  J7337_001176: hypothetical protein [K11137]
  J7337_009576: hypothetical protein [K20403]
  J7337_001094: hypothetical protein [K07232; EC 4.3.2.7]
